A KEGG organism pathway
Organism: Gallus gallus (chicken) (Eukaryotes > Animals > Birds > Galliformes)
Projected from a reference pathway through KEGG orthologs, so not all of it need apply to this organism.

Interactions and regulation (reference wiring, genes placed by orthology)
* Key: -> activation, -| inhibition, => induced expression, =| repressed expression, --- binding, -+- dissociation, ..> indirect effect, -/- lost interaction, ... state change.
* CUBN --- AMN
* Cyanocobalamin/Methylcobalamin/Cobamide coenzyme --- the complex of CBLIF + CUBN
* CBLIF --- Cyanocobalamin/Methylcobalamin/Cobamide coenzyme
* CBLIF -+- Cyanocobalamin/Methylcobalamin/Cobamide coenzyme
* Cyanocobalamin/Methylcobalamin/Cobamide coenzyme --- MMACHC
* TCN2 --- Cyanocobalamin/Methylcobalamin/Cobamide coenzyme
* Retinol --- RBP2

Genes
* LRAT (422403): lecithin retinol acyltransferase [K00678; EC 2.3.1.135]
* BTD (420639): biotinidase [K01435; EC 3.5.1.12]
* ABCC1 (395416): multidrug resistance-associated protein 1 [K05665; EC 7.6.2.3]
* ABCD4 (423349): ATP-binding cassette sub-family [K05678; EC 7.6.2.8]
* APOA1 (396536): apolipoprotein A-I preproprotein [K08757]
* APOA4 (395780): apolipoprotein A-IV [K08760]
* SCARB1 (416814): scavenger receptor class [K13885]
* PNLIPRP1 (423916): pancreatic triacylglycerol lipase precursor [K14073; EC 3.1.1.3]
* SLC5A6 (100857231): sodium-dependent multivitamin transporter [K14386]
* APOB (396535): apolipoprotein B precursor [K14462]
* FOLH1 (419011): putative N-acetylated-alpha-linked acidic dipeptidase [K14592; EC 3.4.17.21]
* SLC19A1 (424034): folate transporter 1 [K14609]
* THT2L (100858713): thiamine transporter 2 [K14610]
* SLC19A3 (424792): thiamine transporter 2 [K14610]
* SLC19A2 (427957): thiamine transporter 1 [K14610]
* SLC23A1 (416188): solute carrier family 23 member 1 [K14611]
* 417937: solute carrier family 23 member 1 [K14611]
* SLC46A1 (417569): proton-coupled folate transporter [K14613]
* CBLIF (770547): gastric intrinsic factor [K14615]
* CUBN (420523): cubilin isoform X2 [K14616]
* LMBRD1 (421874): LMBR1 domain-containing protein 1 [K14617]
* MMACHC (424597): methylmalonic aciduria and homocystinuria type C protein homolog [K14618; EC 1.16.1.6, 2.5.1.151]
* TCN2 (429737): transcobalamin-2 [K14619]
* SLC52A3 (419270): solute carrier family 52, riboflavin transporter, member 3 [K14620]
* PLB1 (121113187): phospholipase B1, membrane-associated [K14621; EC 3.1.1.4, 3.1.1.5]
* RBP2 (424822): retinol binding protein 2 [K14622]
* AMN (423472): protein amnionless precursor [K18259]

This pathway is Vitamin digestion and absorption - Gallus gallus (chicken).
KEGG pathway gga04977
Class: Organismal Systems > Digestive system

Vitamins are a diverse and chemically unrelated group of organic substances that share a common feature of being essential for normal health and well-being. They catalyze numerous biochemical reactions. Because humans and other mammals cannot synthesize these compounds (except for some synthesis of niacin), they must obtain them from exogenous sources via intestinal absorption. Vitamins are classified based on their solubility in water or fat. Most of the water-soluble vitamins are transported across the small intestinal membrane by carrier-mediated mechanisms, but vitamin B12, cobalamin, is transported by a receptor-mediated mechanism. Intestinal absorption of fat-soluble vitamins requires all of the processes needed for fat absorption. After digestion, these vitamins and the products of pancreatic hydrolysis of triglycerides (TG) are emulsified by bile salts to form mixed micelles which are taken up by intestinal enterocytes and incorporated into chylomicrons (CM). CM are then secreted into the lymphatic system, and finally moves into the plasma.
